A KEGG organism pathway
Organism: Melampsora larici-populina (Eukaryotes > Fungi > Basidiomycetes > Pucciniomycetes)
The steps and any description are KEGG's general ones. This genome's genes are matched to them by orthology.

Reaction sequence 1:
Step 1: Pyruvate + Thiamin diphosphate => 2-(alpha-Hydroxyethyl)thiamine diphosphate. Pyruvate + Thiamin diphosphate <=> 2-(alpha-Hydroxyethyl)thiamine diphosphate + CO2 (R00014, EC 1.2.4.1). Catalysed by pyruvate dehydrogenase E1 component subunit alpha: MELLADRAFT_36702; pyruvate dehydrogenase E1 component subunit beta: MELLADRAFT_49370.
Step 2: 2-(alpha-Hydroxyethyl)thiamine diphosphate + Enzyme N6-(lipoyl)lysine <=> [Dihydrolipoyllysine-residue acetyltransferase] S-acetyldihydrolipoyllysine + Thiamin diphosphate (R03270, EC 1.2.4.1). Catalysed by pyruvate dehydrogenase E1 component subunit alpha: MELLADRAFT_36702; pyruvate dehydrogenase E1 component subunit beta: MELLADRAFT_49370.
Step 3: [Dihydrolipoyllysine-residue acetyltransferase] S-acetyldihydrolipoyllysine <=> Acetyl-CoA + Enzyme N6-(dihydrolipoyl)lysine. Acetyl-CoA + Enzyme N6-(dihydrolipoyl)lysine <=> CoA + [Dihydrolipoyllysine-residue acetyltransferase] S-acetyldihydrolipoyllysine (R02569, EC 2.3.1.12). Catalysed by pyruvate dehydrogenase E2 component (dihydrolipoyllysine-residue acetyltransferase): MELLADRAFT_50754.
  Alternative to steps 1-3: Pyruvate => Acetyl-CoA. Pyruvate + CoA + NAD+ <=> Acetyl-CoA + CO2 + NADH + H+ (R00209, EC 1.2.1.104). Catalysed by pyruvate dehydrogenase E1 component subunit alpha: MELLADRAFT_36702; pyruvate dehydrogenase E1 component subunit beta: MELLADRAFT_49370; dihydrolipoyl dehydrogenase: MELLADRAFT_117424; pyruvate dehydrogenase E2 component (dihydrolipoyllysine-residue acetyltransferase): MELLADRAFT_50754.
Step 4: Enzyme N6-(dihydrolipoyl)lysine <=> Enzyme N6-(lipoyl)lysine. Enzyme N6-(dihydrolipoyl)lysine + NAD+ <=> Enzyme N6-(lipoyl)lysine + NADH + H+ (R07618, EC 1.8.1.4). Catalysed by dihydrolipoyl dehydrogenase: MELLADRAFT_117424.

Further reactions:
  (S)-Malate <=> Pyruvate + CO2. (S)-Malate + NADP+ <=> Pyruvate + CO2 + NADPH + H+ (R00216, EC 1.1.1.40). Catalysed by malate dehydrogenase (oxaloacetate-decarboxylating)(NADP+): MELLADRAFT_47694.
  Oxaloacetate <=> (S)-Malate. (S)-Malate + NAD+ <=> Oxaloacetate + NADH + H+ (R00342, EC 1.1.1.37). Catalysed by malate dehydrogenase: MELLADRAFT_44122, MELLADRAFT_56433, MELLADRAFT_93407.
  Phosphoenolpyruvate => Pyruvate. ATP + Pyruvate <=> ADP + Phosphoenolpyruvate (R00200, EC 2.7.1.40). Catalysed by pyruvate kinase: MELLADRAFT_94432.
  Acetate <=> Acetyl adenylate. ATP + Acetate <=> Diphosphate + Acetyl adenylate (R00316, EC 6.2.1.1). Catalysed by acetyl-CoA synthetase: MELLADRAFT_75563.
  Acetyl adenylate <=> Acetyl-CoA. Acetyl adenylate + CoA <=> AMP + Acetyl-CoA (R00236, EC 6.2.1.1). Catalysed by acetyl-CoA synthetase: MELLADRAFT_75563.
  Acetyl-CoA => Acetoacetyl-CoA. 2 Acetyl-CoA <=> CoA + Acetoacetyl-CoA (R00238, EC 2.3.1.9). Catalysed by acetyl-CoA C-acetyltransferase: MELLADRAFT_37614.
  Acetyl-CoA => (R)-2-Hydroxybutane-1,2,4-tricarboxylate. Acetyl-CoA + H2O + 2-Oxoglutarate <=> (R)-2-Hydroxybutane-1,2,4-tricarboxylate + CoA (R00271, EC 2.3.3.14). Catalysed by homocitrate synthase: MELLADRAFT_50387.
  Acetyl-CoA => (S)-Malate. (S)-Malate + CoA <=> Acetyl-CoA + H2O + Glyoxylate (R00472, EC 2.3.3.9). Catalysed by malate synthase: MELLADRAFT_90486.
  Pyruvate => Oxaloacetate. ATP + Pyruvate + HCO3- <=> ADP + Orthophosphate + Oxaloacetate (R00344, EC 6.4.1.1). Catalysed by pyruvate carboxylase: MELLADRAFT_43264, MELLADRAFT_46050.
  Acetyl-CoA => Malonyl-CoA. ATP + Acetyl-CoA + HCO3- <=> ADP + Orthophosphate + Malonyl-CoA (R00742, EC 6.4.1.2). Catalysed by acetyl-CoA carboxylase / biotin carboxylase 1: MELLADRAFT_48710.
  Acetyl-CoA => alpha-Isopropylmalate. alpha-Isopropylmalate + CoA <=> Acetyl-CoA + 3-Methyl-2-oxobutanoic acid + H2O (R01213, EC 2.3.3.13). Catalysed by 2-isopropylmalate synthase: MELLADRAFT_95298.
  (R)-Lactate => Pyruvate. (R)-Lactate + 2 Ferricytochrome c <=> Pyruvate + 2 Ferrocytochrome c + 2 H+ (R00197, EC 1.1.2.4). Catalysed by D-lactate dehydrogenase (cytochrome): MELLADRAFT_88016.
  Pyruvate => (R)-Lactate. Pyruvate + (R)-2-Hydroxyglutarate <=> (R)-Lactate + 2-Oxoglutarate (R11593, EC 1.1.99.40). Catalysed by (R)-2-hydroxyglutarate---pyruvate transhydrogenase: MELLADRAFT_49675.
  Oxaloacetate <=> Phosphoenolpyruvate. ATP + Oxaloacetate <=> ADP + Phosphoenolpyruvate + CO2 (R00341, EC 4.1.1.49). Catalysed by phosphoenolpyruvate carboxykinase (ATP): MELLADRAFT_43190.
  Phosphoenolpyruvate => Pyruvate. Nucleoside triphosphate + Pyruvate <=> NDP + Phosphoenolpyruvate (R02320, EC 2.7.1.40). Catalysed by pyruvate kinase: MELLADRAFT_94432.
  (S)-Malate <=> Fumarate. (S)-Malate <=> Fumarate + H2O (R01082, EC 4.2.1.2). Catalysed by fumarate hydratase, class II: MELLADRAFT_34359.
  (S)-Lactate => Pyruvate. (S)-Lactate + 2 Ferricytochrome c <=> Pyruvate + 2 Ferrocytochrome c + 2 H+ (R00196, EC 1.1.2.3). Catalysed by L-lactate dehydrogenase (cytochrome): MELLADRAFT_117162, MELLADRAFT_47483.
  Ethanol <=> Acetaldehyde. Ethanol + NADP+ <=> Acetaldehyde + NADPH + H+ (R00746, EC 1.1.1.2). Catalysed by alcohol dehydrogenase (NADP+): MELLADRAFT_123708.
  Acetaldehyde <=> Acetate. Acetaldehyde + NAD+ + H2O <=> Acetate + NADH + H+ (R00710, EC 1.2.1.3). Catalysed by aldehyde dehydrogenase (NAD+): MELLADRAFT_101708, MELLADRAFT_115037, MELLADRAFT_117133, MELLADRAFT_42404, MELLADRAFT_47157, MELLADRAFT_78391; aldehyde dehydrogenase family 7 member A1: MELLADRAFT_51169.
  Ethanol <=> Acetaldehyde. Ethanol + NAD+ <=> Acetaldehyde + NADH + H+ (R00754, EC 1.1.1.1). Catalysed by S-(hydroxymethyl)glutathione dehydrogenase / alcohol dehydrogenase: MELLADRAFT_53123.
  (R)-S-Lactoylglutathione => (R)-Lactate. (R)-S-Lactoylglutathione + H2O <=> Glutathione + (R)-Lactate (R01736, EC 3.1.2.6). Catalysed by hydroxyacylglutathione hydrolase: MELLADRAFT_46632.
  (R)-S-Lactoylglutathione <=> Methylglyoxal. (R)-S-Lactoylglutathione <=> Glutathione + Methylglyoxal (R02530, EC 4.4.1.5). Catalysed by lactoylglutathione lyase: MELLADRAFT_32369.

Compounds on the reference map, across all species:
Pyruvate; Acetyl-CoA; Acetate; Oxaloacetate; Succinate; Formate; Thiamin diphosphate; Phosphoenolpyruvate; Malonyl-CoA; Acetaldehyde; Fumarate; (S)-Malate; (S)-Lactate; Acetyl phosphate; (R)-Lactate; Acetoacetyl-CoA; (S)-Lactaldehyde; Ethanol; Methylglyoxal; (R)-Lactaldehyde; (R)-2-Hydroxybutane-1,2,4-tricarboxylate; (R)-2-Ethylmalate; alpha-Isopropylmalate; Acetylenedicarboxylate; (R)-S-Lactoylglutathione; 2-Hydroxyethylenedicarboxylate; 2-(alpha-Hydroxyethyl)thiamine diphosphate; Acetyl adenylate; 2-Propylmalate; Enzyme N6-(lipoyl)lysine; Enzyme N6-(dihydrolipoyl)lysine; [Dihydrolipoyllysine-residue acetyltransferase] S-acetyldihydrolipoyllysine

The pathway described above: Pyruvate metabolism - Melampsora larici-populina
KEGG pathway mlr00620
Class: Metabolism > Carbohydrate metabolism

Modules complete in this genome:
  Pyruvate oxidation, pyruvate => acetyl-CoA (M00307)

Related pathways:
  Glycolysis / Gluconeogenesis; Citrate cycle (TCA cycle); Fatty acid biosynthesis; Alanine, aspartate and glutamate metabolism; Glycine, serine and threonine metabolism; Valine, leucine and isoleucine biosynthesis; Lysine biosynthesis; Glyoxylate and dicarboxylate metabolism; Propanoate metabolism; Butanoate metabolism; Nicotinate and nicotinamide metabolism
